Peptidoglycan biosynthesis - Paenibacillus polygoni
KEGG pathway ppog00550
Organism: Paenibacillus polygoni (Prokaryotes > Bacteria > Bacilli > Paenibacillus)
The steps and any description are KEGG's general ones. This genome's genes are matched to them by orthology.
Class: Metabolism > Glycan biosynthesis and metabolism

Peptidoglycan is a macromolecule made of long aminosugar strands cross-linked by short peptides. It forms the cell wall in bacteria surrounding the cytoplasmic membrane. The glycan strands are typically comprised of repeating N-acetylglucosamine (GlcNAc) and N-acetylmuramic acid (MurNAc) disaccharides. Each MurNAc is linked to a peptide of three to five amino acid residues. Disaccharide subunits are first assembled on the cytoplasmic side of the bacterial membrane on a polyisoprenoid anchor (lipid I and II). Polymerization of disaccharide subunits by transglycosylases and cross-linking of glycan strands by transpeptidases occur on the other side of the membrane. Bacterial cell wall biosynthesis inhibitors form a major class of antibiotics.

[Reactions]
UDP-N-acetyl-alpha-D-glucosamine => UDP-N-acetyl-3-(1-carboxyvinyl)-D-glucosamine. Phosphoenolpyruvate + UDP-N-acetyl-alpha-D-glucosamine <=> UDP-N-acetyl-3-(1-carboxyvinyl)-D-glucosamine + Orthophosphate (R00660, EC 2.5.1.7). Catalysed by UDP-N-acetylglucosamine 1-carboxyvinyltransferase: QPK24_00605, murA (QPK24_17830), murA (QPK24_21840).
UDP-N-acetyl-3-(1-carboxyvinyl)-D-glucosamine => UDP-N-acetylmuramate. UDP-N-acetylmuramate + NAD+ <=> UDP-N-acetyl-3-(1-carboxyvinyl)-D-glucosamine + NADH + H+ (R03191, EC 1.3.1.98). Catalysed by UDP-N-acetylmuramate dehydrogenase: QPK24_08365.
UDP-N-acetylmuramate => UDP-N-acetylmuramoyl-L-alanine. ATP + UDP-N-acetylmuramate + L-Alanine <=> ADP + Orthophosphate + UDP-N-acetylmuramoyl-L-alanine (R03193, EC 6.3.2.8). Catalysed by UDP-N-acetylmuramate--alanine ligase: murC (QPK24_19200).
UDP-N-acetylmuramoyl-L-alanine => UDP-N-acetylmuramoyl-L-alanyl-D-glutamate. ATP + UDP-N-acetylmuramoyl-L-alanine + D-Glutamate <=> ADP + Orthophosphate + UDP-N-acetylmuramoyl-L-alanyl-D-glutamate (R02783, EC 6.3.2.9). Catalysed by UDP-N-acetylmuramoylalanine--D-glutamate ligase: murD (QPK24_17845).
UDP-N-acetylmuramoyl-L-alanyl-gamma-D-glutamyl-L-lysine + D-Alanyl-D-alanine => UDPMurNAc(oyl-L-Ala-D-gamma-Glu-L-Lys-D-Ala-D-Ala). ATP + UDP-N-acetylmuramoyl-L-alanyl-gamma-D-glutamyl-L-lysine + D-Alanyl-D-alanine <=> ADP + Orthophosphate + UDPMurNAc(oyl-L-Ala-D-gamma-Glu-L-Lys-D-Ala-D-Ala) (R04573, EC 6.3.2.10). Catalysed by UDP-N-acetylmuramoyl-tripeptide--D-alanyl-D-alanine ligase: murF (QPK24_06065), murF (QPK24_17855).
UDPMurNAc(oyl-L-Ala-D-gamma-Glu-L-Lys-D-Ala-D-Ala) + di-trans,poly-cis-Undecaprenyl phosphate => MurAc(oyl-L-Ala-D-gamma-Glu-L-Lys-D-Ala-D-Ala)-diphospho-undecaprenol. UDPMurNAc(oyl-L-Ala-D-gamma-Glu-L-Lys-D-Ala-D-Ala) + di-trans,poly-cis-Undecaprenyl phosphate <=> UMP + MurAc(oyl-L-Ala-D-gamma-Glu-L-Lys-D-Ala-D-Ala)-diphospho-undecaprenol (R05629, EC 2.7.8.13). Catalysed by phospho-N-acetylmuramoyl-pentapeptide-transferase: mraY (QPK24_17850).
MurAc(oyl-L-Ala-D-gamma-Glu-L-Lys-D-Ala-D-Ala)-diphospho-undecaprenol => Undecaprenyl-diphospho-N-acetylmuramoyl-(N-acetylglucosamine)-L-alanyl-gamma-D-glutamyl-L-lysyl-D-alanyl-D-alanine. MurAc(oyl-L-Ala-D-gamma-Glu-L-Lys-D-Ala-D-Ala)-diphospho-undecaprenol + UDP-N-acetyl-alpha-D-glucosamine <=> Undecaprenyl-diphospho-N-acetylmuramoyl-(N-acetylglucosamine)-L-alanyl-gamma-D-glutamyl-L-lysyl-D-alanyl-D-alanine + UDP (R05662, EC 2.4.1.227). Catalysed by UDP-N-acetylglucosamine--N-acetylmuramyl-(pentapeptide) pyrophosphoryl-undecaprenol N-acetylglucosamine transferase: QPK24_06920, murG (QPK24_17835).
UDP-N-acetylmuramoyl-L-alanyl-D-glutamate => UDP-N-acetylmuramoyl-L-alanyl-gamma-D-glutamyl-meso-2,6-diaminopimelate. ATP + UDP-N-acetylmuramoyl-L-alanyl-D-glutamate + meso-2,6-Diaminoheptanedioate <=> ADP + Orthophosphate + UDP-N-acetylmuramoyl-L-alanyl-gamma-D-glutamyl-meso-2,6-diaminopimelate (R02788, EC 6.3.2.13). Catalysed by UDP-N-acetylmuramoyl-L-alanyl-D-glutamate--2,6-diaminopimelate ligase: QPK24_13435, QPK24_17860.
UDP-N-acetylmuramoyl-L-alanyl-gamma-D-glutamyl-meso-2,6-diaminopimelate + D-Alanyl-D-alanine => UDP-N-acetylmuramoyl-L-alanyl-D-glutamyl-6-carboxy-L-lysyl-D-alanyl-D-alanine. ATP + UDP-N-acetylmuramoyl-L-alanyl-gamma-D-glutamyl-meso-2,6-diaminopimelate + D-Alanyl-D-alanine <=> ADP + Orthophosphate + UDP-N-acetylmuramoyl-L-alanyl-D-glutamyl-6-carboxy-L-lysyl-D-alanyl-D-alanine (R04617, EC 6.3.2.10). Catalysed by UDP-N-acetylmuramoyl-tripeptide--D-alanyl-D-alanine ligase: murF.
UDP-N-acetylmuramoyl-L-alanyl-D-glutamyl-6-carboxy-L-lysyl-D-alanyl-D-alanine + di-trans,poly-cis-Undecaprenyl phosphate => Undecaprenyl-diphospho-N-acetylmuramoyl-L-alanyl-D-glutamyl-meso-2,6-diaminopimeloyl-D-alanyl-D-alanine. UDP-N-acetylmuramoyl-L-alanyl-D-glutamyl-6-carboxy-L-lysyl-D-alanyl-D-alanine + di-trans,poly-cis-Undecaprenyl phosphate <=> UMP + Undecaprenyl-diphospho-N-acetylmuramoyl-L-alanyl-D-glutamyl-meso-2,6-diaminopimeloyl-D-alanyl-D-alanine (R05630, EC 2.7.8.13). Catalysed by phospho-N-acetylmuramoyl-pentapeptide-transferase: mraY.
Undecaprenyl-diphospho-N-acetylmuramoyl-L-alanyl-D-glutamyl-meso-2,6-diaminopimeloyl-D-alanyl-D-alanine => Undecaprenyl-diphospho-N-acetylmuramoyl-(N-acetylglucosamine)-L-alanyl-D-glutamyl-meso-2,6-diaminopimeloyl-D-alanyl-D-alanine. Undecaprenyl-diphospho-N-acetylmuramoyl-L-alanyl-D-glutamyl-meso-2,6-diaminopimeloyl-D-alanyl-D-alanine + UDP-N-acetyl-alpha-D-glucosamine <=> Undecaprenyl-diphospho-N-acetylmuramoyl-(N-acetylglucosamine)-L-alanyl-D-glutamyl-meso-2,6-diaminopimeloyl-D-alanyl-D-alanine + UDP (R05032, EC 2.4.1.227). Catalysed by UDP-N-acetylglucosamine--N-acetylmuramyl-(pentapeptide) pyrophosphoryl-undecaprenol N-acetylglucosamine transferase: QPK24_06920, murG.
UDP-N-acetyl-3-(1-carboxyvinyl)-D-glucosamine => UDP-N-acetylmuramate. UDP-N-acetylmuramate + NADP+ <=> UDP-N-acetyl-3-(1-carboxyvinyl)-D-glucosamine + NADPH + H+ (R03192, EC 1.3.1.98). Catalysed by UDP-N-acetylmuramate dehydrogenase: QPK24_08365.
D-Alanine <=> D-Alanyl-D-alanine. ATP + 2 D-Alanine <=> ADP + Orthophosphate + D-Alanyl-D-alanine (R01150, EC 6.3.2.4). Catalysed by D-alanine-D-alanine ligase: QPK24_02895, QPK24_12870.
di-trans,poly-cis-Undecaprenol => di-trans,poly-cis-Undecaprenyl phosphate. ATP + di-trans,poly-cis-Undecaprenol <=> ADP + di-trans,poly-cis-Undecaprenyl phosphate (R05626, EC 2.7.1.66). Catalysed by undecaprenol kinase: QPK24_18095.
trans,trans-Farnesyl diphosphate => di-trans,poly-cis-Undecaprenyl diphosphate. trans,trans-Farnesyl diphosphate + 8 Isopentenyl diphosphate <=> di-trans,poly-cis-Undecaprenyl diphosphate + 8 Diphosphate (R06447, EC 2.5.1.31). Catalysed by undecaprenyl diphosphate synthase: QPK24_09105.
di-trans,poly-cis-Undecaprenyl diphosphate => di-trans,poly-cis-Undecaprenyl phosphate. di-trans,poly-cis-Undecaprenyl diphosphate + H2O <=> di-trans,poly-cis-Undecaprenyl phosphate + Orthophosphate (R05627, EC 3.6.1.27). Catalysed by undecaprenyl-diphosphatase: QPK24_10195, bacA (QPK24_20685).

[Other genes on the map]
QPK24_15735: PBP1A family penicillin-binding protein [K12555; EC 2.4.99.28, 3.4.16.4]
QPK24_00525: PBP1A family penicillin-binding protein [K21464; EC 2.4.99.28, 3.4.16.4]
ftsW (QPK24_17350): putative lipid II flippase FtsW [K03588; EC 2.4.99.28]
spoVE (QPK24_17840): stage V sporulation protein E [K03588; EC 2.4.99.28]
QPK24_14100: FtsW/RodA/SpoVE family cell cycle protein [K05837; EC 2.4.99.28]
QPK24_21945: FtsW/RodA/SpoVE family cell cycle protein [K05837; EC 2.4.99.28]
QPK24_17865: stage V sporulation protein D [K08384]
QPK24_17870: penicillin-binding transpeptidase domain-containing protein [K08384]
QPK24_00420: D-alanyl-D-alanine carboxypeptidase family protein [K07258; EC 3.4.16.4]
QPK24_16455: D-alanyl-D-alanine carboxypeptidase family protein [K07258; EC 3.4.16.4]
QPK24_16545: D-alanyl-D-alanine carboxypeptidase family protein [K07258; EC 3.4.16.4]
QPK24_23375: D-alanyl-D-alanine carboxypeptidase family protein [K07258; EC 3.4.16.4]
QPK24_02405: M15 family metallopeptidase [K07260; EC 3.4.17.14]
QPK24_17395: transglycosylase domain-containing protein [K03693]

[Compounds on the reference map, across all species]
UDP-N-acetyl-alpha-D-glucosamine; D-Alanine; trans,trans-Farnesyl diphosphate; UDP-N-acetylmuramoyl-L-alanyl-D-glutamate; D-Alanyl-D-alanine; UDP-N-acetylmuramate; UDP-N-acetylmuramoyl-L-alanine; di-trans,poly-cis-Undecaprenyl diphosphate; UDP-N-acetyl-3-(1-carboxyvinyl)-D-glucosamine; UDPMurNAc(oyl-L-Ala-D-gamma-Glu-L-Lys-D-Ala-D-Ala); MurAc(oyl-L-Ala-D-gamma-Glu-L-Lys-D-Ala-D-Ala)-diphospho-undecaprenol; UDP-N-acetylmuramoyl-L-alanyl-gamma-D-glutamyl-meso-2,6-diaminopimelate; UDP-N-acetylmuramoyl-L-alanyl-D-glutamyl-6-carboxy-L-lysyl-D-alanyl-D-alanine; UDP-N-acetylmuramoyl-L-alanyl-gamma-D-glutamyl-L-lysine; Undecaprenyl-diphospho-N-acetylmuramoyl-(N-acetylglucosamine)-L-alanyl-gamma-D-glutamyl-L-lysyl-D-alanyl-D-alanine; Undecaprenyl-diphospho-N-acetylmuramoyl-(N-acetylglucosamine)-L-alanyl-D-isoglutaminyl-L-lysyl-D-alanyl-D-alanine; Undecaprenyl-diphospho-N-acetylmuramoyl-(N-acetylglucosamine)-L-alanyl-D-isoglutaminyl-L-lysyl-(glycyl)5-D-alanyl-D-alanine; Crosslinked peptidoglycan; Undecaprenyl-diphospho-N-acetylmuramoyl-L-alanyl-D-glutamyl-meso-2,6-diaminopimeloyl-D-alanyl-D-alanine; Undecaprenyl-diphospho-N-acetylmuramoyl-(N-acetylglucosamine)-L-alanyl-D-glutamyl-meso-2,6-diaminopimeloyl-D-alanyl-D-alanine; Undecaprenyl-diphospho-N-acetylmuramoyl-(N-acetylglucosamine)-L-alanyl-D-isoglutaminyl-L-lysyl-(glycyl)-D-alanyl-D-alanine; Undecaprenyl-diphospho-N-acetylmuramoyl-(N-acetylglucosamine)-L-alanyl-D-isoglutaminyl-L-lysyl-(glycyl)3-D-alanyl-D-alanine; Undecaprenyl-diphospho-N-acetylmuramoyl-(N-acetylglucosamine)-L-alanyl-gamma-D-glutamyl-L-lysyl-(L-alanyl-L-alanyl)-D-alanyl-D-alanine; Undecaprenyl-diphospho-N-acetylmuramoyl-(N-acetylglucosamine)-L-alanyl-gamma-D-glutamyl-L-lysyl-(L-alanyl)-D-alanyl-D-alanine; di-trans,poly-cis-Undecaprenyl phosphate; di-trans,poly-cis-Undecaprenol; UDP-N-acetyl-alpha-D-muramoyl-L-alanyl-L-glutamate

[Related pathways]
D-Amino acid metabolism; Amino sugar and nucleotide sugar metabolism; Terpenoid backbone biosynthesis
